# External stimuli response > pathogen > effector-triggered immunity (ETI) network > RIN4-RPM1 immune signalling > RIN4-regulatory factor (GCN4)

Organism: Vaccinium macrocarpon
Source: MapMan bin assignment (PLAZA 5.0)

Genes assigned to this bin (2):
- vmacro01678
- vmacro08459

Identifier: 26.9.2.2.4
Parent bin: External stimuli response > pathogen > effector-triggered immunity (ETI) network > RIN4-RPM1 immune signalling
